Cofactor and Prosthetic Group Biosynthesis in Mycobacterium bohemicum DSM 44277
Subsystem of EMBL GEMs Mycobacterium bohemicum DSM 44277, a genome-scale metabolic model of Mycobacterium bohemicum DSM 44277. It holds 103 reactions and 92 genes.
The model file names no subsystems; reactions are grouped by the subsystem or pathway that their identifiers have in BiGG, VMH, KEGG or MetaCyc, so a group may be only a fragment of its pathway.

1. 4-amino-4-deoxychorismate synthase (ADCS), EC 2.6.1.85
   Chorismate + L-Glutamine -> 4-amino-4-deoxychorismate + L-Glutamate  (cytosol)
   Genes: WP_085179786.1 and WP_085181419.1

2. 4-aminobenzoate synthase (ADCL), EC 4.1.3.38
   4-amino-4-deoxychorismate -> 4-Aminobenzoate + H+ + Pyruvate  (cytosol)
   Genes: WP_085179888.1 or WP_085182847.1

3. Dihydropteroate synthase (DHPS2), EC 2.5.1.15
   4-Aminobenzoate + 6-hydroxymethyl-dihydropterin pyrophosphate -> Dihydropteroate + Diphosphate  (cytosol)
   Genes: WP_090349905.1 or WP_090350122.1

4. Dihydrofolate synthase (DHFS), EC 6.3.2.17
   ATP + Dihydropteroate + L-Glutamate -> ADP + 7,8-Dihydrofolate + H+ + Phosphate  (cytosol)

5. Dihydrofolate reductase (DHFR), EC 1.5.1.3
   7,8-Dihydrofolate + H+ + Nicotinamide adenine dinucleotide phosphate - reduced <-> Nicotinamide adenine dinucleotide phosphate + 5,6,7,8-Tetrahydrofolate  (cytosol)
   Genes: WP_085181311.1

6. 1-deoxy-D-xylulose 5-phosphate synthase (DXPS), EC 2.2.1.7
   Glyceraldehyde 3-phosphate + H+ + Pyruvate -> CO2 + 1-deoxy-D-xylulose 5-phosphate  (cytosol)
   Genes: WP_085181246.1

7. 1-deoxy-D-xylulose reductoisomerase (DXPRIi), EC 1.1.1.267
   1-deoxy-D-xylulose 5-phosphate + H+ + Nicotinamide adenine dinucleotide phosphate - reduced -> 2-C-methyl-D-erythritol 4-phosphate + Nicotinamide adenine dinucleotide phosphate  (cytosol)
   Genes: WP_085180796.1

8. 2-C-methyl-D-erythritol 4-phosphate cytidylyltransferase (MEPCT), EC 2.7.7.60
   2-C-methyl-D-erythritol 4-phosphate + CTP + H+ -> 4-(cytidine 5'-diphospho)-2-C-methyl-D-erythritol + Diphosphate  (cytosol)
   Genes: WP_085182786.1

9. 4-(cytidine 5'-diphospho)-2-C-methyl-D-erythritol kinase (CDPMEK), EC 2.7.1.148
   4-(cytidine 5'-diphospho)-2-C-methyl-D-erythritol + ATP -> 2-phospho-4-(cytidine 5'-diphospho)-2-C-methyl-D-erythritol + ADP + H+  (cytosol)
   Genes: WP_090350726.1

10. 2-C-methyl-D-erythritol 2,4-cyclodiphosphate synthase (MECDPS), EC 4.6.1.12
   2-phospho-4-(cytidine 5'-diphospho)-2-C-methyl-D-erythritol -> 2-C-methyl-D-erythritol 2,4-cyclodiphosphate + CMP  (cytosol)
   Genes: WP_085182785.1

11. 2C-methyl-D-erythritol 2,4 cyclodiphosphate dehydratase (MECDPDH2)
   2-C-methyl-D-erythritol 2,4-cyclodiphosphate + Nicotinamide adenine dinucleotide - reduced -> 1-hydroxy-2-methyl-2-(E)-butenyl 4-diphosphate + H2O + Nicotinamide adenine dinucleotide  (cytosol)
   Genes: WP_085180798.1

12. 1-hydroxy-2-methyl-2-(E)-butenyl 4-diphosphate reductase (dmpp) (DMPPS), EC 1.17.1.2
   H+ + 1-hydroxy-2-methyl-2-(E)-butenyl 4-diphosphate + Nicotinamide adenine dinucleotide - reduced -> Dimethylallyl diphosphate + H2O + Nicotinamide adenine dinucleotide  (cytosol)
   Genes: WP_085178976.1 or WP_085180521.1

13. Dimethylallyltranstransferase (DMATT), EC 2.5.1.1
   Dimethylallyl diphosphate + Isopentenyl diphosphate -> Geranyl diphosphate + Diphosphate  (cytosol)
   Genes: WP_085179030.1 or WP_085180689.1

14. Geranyltranstransferase (GRTT), EC 2.5.1.10
   Geranyl diphosphate + Isopentenyl diphosphate -> Farnesyl diphosphate + Diphosphate  (cytosol)
   Genes: WP_085179030.1 or WP_085180538.1 or WP_085180687.1 or WP_085180689.1

15. Octaprenyl pyrophosphate synthase (OCTDPS), EC 2.5.1.90
   Farnesyl diphosphate + 5 Isopentenyl diphosphate -> All-trans-Octaprenyl diphosphate + 5 Diphosphate  (cytosol)
   Genes: WP_085179030.1 or WP_085179490.1

16. 1,4-dihydroxy-2-naphthoate octaprenyltransferase (DHNAOT)
   1,4-Dihydroxy-2-naphthoate + All-trans-Octaprenyl diphosphate -> 2-Demethylmenaquinone 8 + CO2 + H+ + Diphosphate  (cytosol)

17. S-adenosylmethione:2-demethylmenaquinone methyltransferase (AMMQT8_2)
   2-Demethylmenaquinone 8 + S-Adenosyl-L-methionine -> S-Adenosyl-L-homocysteine + H+ + Menaquinone 8  (cytosol)
   Genes: WP_085178792.1 or WP_085183124.1

18. Isopentenyl-diphosphate D-isomerase (IPDDI), EC 5.3.3.2
   Isopentenyl diphosphate <-> Dimethylallyl diphosphate  (cytosol)
   Genes: WP_085180675.1

19. 1-hydroxy-2-methyl-2-(E)-butenyl 4-diphosphate reductase (ipdp) (IPDPS), EC 1.17.1.2
   H+ + 1-hydroxy-2-methyl-2-(E)-butenyl 4-diphosphate + Nicotinamide adenine dinucleotide - reduced -> H2O + Isopentenyl diphosphate + Nicotinamide adenine dinucleotide  (cytosol)
   Genes: WP_085178976.1 or WP_085180521.1

20. Pyridoxine 5'-phosphate synthase (PDX5PS)
   1-deoxy-D-xylulose 5-phosphate + Nicotinamide adenine dinucleotide + O-Phospho-4-hydroxy-L-threonine -> CO2 + H+ + 2 H2O + Nicotinamide adenine dinucleotide - reduced + Pyridoxine 5'-phosphate + Phosphate  (cytosol)

21. Pyridoxine 5'-phosphate oxidase (PDX5POi), EC 1.4.3.5
   O2 + Pyridoxine 5'-phosphate -> Hydrogen peroxide + Pyridoxal 5'-phosphate  (cytosol)
   Genes: WP_085178924.1

22. D-alanine transaminase (ALATA_D2)
   D-Alanine + Pyridoxal 5'-phosphate -> Pyridoxamine 5'-phosphate + Pyruvate  (cytosol)

23. Pyridoxamine 5'-phosphate oxidase (PYAM5PO), EC 1.4.3.5
   H2O + O2 + Pyridoxamine 5'-phosphate -> Hydrogen peroxide + Ammonium + Pyridoxal 5'-phosphate  (cytosol)
   Genes: WP_085178924.1

24. Thiazole phosphate synthesis (THZPSN)
   ATP + L-Cysteine + 1-deoxy-D-xylulose 5-phosphate + L-Tyrosine -> 4-Methyl-5-(2-phosphoethyl)-thiazole + L-Alanine + AMP + CO2 + H+ + H2O + Diphosphate + 4-Hydroxy-benzyl alcohol  (cytosol)
   Genes: WP_085179437.1 or WP_085179508.1

25. Thiamine-phosphate diphosphorylase (TMPPP), EC 2.5.1.3
   2-Methyl-4-amino-5-hydroxymethylpyrimidine diphosphate + 4-Methyl-5-(2-phosphoethyl)-thiazole + H+ -> Diphosphate + Thiamin monophosphate  (cytosol)
   Genes: WP_085179439.1

26. Thiamine-phosphate kinase (TMPK), EC 2.7.4.16
   ATP + Thiamin monophosphate -> ADP + Thiamine diphosphate  (cytosol)
   Genes: WP_085180733.1

27. Glutamyl-tRNA synthetase (GLUTRS), EC 6.1.1.24
   ATP + L-Glutamate + TRNA (Glu) -> AMP + L-Glutamyl-tRNA(Glu) + Diphosphate  (cytosol)

28. Glutamyl-tRNA reductase (GLUTRR), EC 1.2.1.70
   L-Glutamyl-tRNA(Glu) + H+ + Nicotinamide adenine dinucleotide phosphate - reduced -> L-Glutamate 1-semialdehyde + Nicotinamide adenine dinucleotide phosphate + TRNA (Glu)  (cytosol)
   Genes: WP_085179333.1

29. Glutamate-1-semialdehyde aminotransferase (G1SAT), EC 5.4.3.8
   L-Glutamate 1-semialdehyde <-> 5-Amino-4-oxopentanoate  (cytosol)
   Genes: WP_090350266.1

30. Porphobilinogen synthase (PPBNGS), EC 4.2.1.24
   2 5-Amino-4-oxopentanoate -> H+ + 2 H2O + Porphobilinogen  (cytosol)
   Genes: WP_085179330.1

31. Hydroxymethylbilane synthase (HMBS), EC 4.3.1.8
   H2O + 4 Porphobilinogen -> Hydroxymethylbilane + 4 Ammonium  (cytosol)
   Genes: WP_085179332.1

32. Uroporphyrinogen-III synthase (UPP3S), EC 4.2.1.75
   Hydroxymethylbilane -> H2O + Uroporphyrinogen III  (cytosol)
   Genes: WP_090350262.1

33. Uroporphyrinogen decarboxylase (uroporphyrinogen III) (UPPDC1), EC 4.1.1.37
   4 H+ + Uroporphyrinogen III -> 4 CO2 + Coproporphyrinogen III  (cytosol)
   Genes: WP_085181242.1

34. Coproporphyrinogen oxidase (O2 required) (CPPPGO), EC 1.3.3.3
   Coproporphyrinogen III + 2 H+ + O2 -> 2 CO2 + 2 H2O + Protoporphyrinogen IX  (cytosol)
   Genes: WP_085182946.1

35. Protoporphyrinogen oxidase (aerobic) (PPPGO), EC 1.3.3.4
   1.5 O2 + Protoporphyrinogen IX -> 3 H2O + Protoporphyrin  (cytosol)
   Genes: WP_090349919.1 or WP_090350419.1

36. Ferrochelatase (FCLT), EC 4.99.1.1
   Fe2+ + Protoporphyrin -> 2 H+ + Protoheme  (cytosol)
   Genes: WP_085179994.1

37. O-Phospho-4-hydroxy-L-threonine:2-oxoglutarate aminotransferase (OHPBAT), EC 2.6.1.52
   L-Glutamate + 2-Oxo-3-hydroxy-4-phosphobutanoate <-> 2-Oxoglutarate + O-Phospho-4-hydroxy-L-threonine  (cytosol)
   Genes: WP_085178898.1

38. 4-Hydroxy-L-threonine synthase (4HTHRS), EC 4.2.3.1
   H2O + O-Phospho-4-hydroxy-L-threonine -> 4-Hydroxy-L-threonine + Phosphate  (cytosol)
   Genes: WP_085183218.1

39. 4-Hydroxy-L-threonine kinase (4HTHRK), EC 2.7.1
   4-Hydroxy-L-threonine + ATP -> ADP + H+ + O-Phospho-4-hydroxy-L-threonine  (cytosol)

40. S-adenosylmethione:2-demthylmenaquinole methyltransferase (menaquinone 8) (AMMQLT8), EC 2.1.1.163
   2-Demethylmenaquinol 8 + S-Adenosyl-L-methionine -> S-Adenosyl-L-homocysteine + H+ + Menaquinol 8  (cytosol)
   Genes: WP_085180684.1 or WP_085183124.1

41. Aspartate 1-decarboxylase (ASP1DC), EC 4.1.1.15
   L-Aspartate + H+ -> Beta-Alanine + CO2  (cytosol)
   Genes: WP_085182811.1

42. Pantothenate synthase (PANTS), EC 6.3.2.1
   Beta-Alanine + ATP + (R)-Pantoate -> AMP + H+ + (R)-Pantothenate + Diphosphate  (cytosol)
   Genes: WP_085182812.1

43. Pantothenate kinase (PNTK), EC 2.7.1.33
   ATP + (R)-Pantothenate -> D-4'-Phosphopantothenate + ADP + H+  (cytosol)
   Genes: WP_085180535.1 or WP_085182810.1

44. Phosphopantothenate-cysteine ligase (PPNCL2), EC 6.3.2.5
   D-4'-Phosphopantothenate + CTP + L-Cysteine -> N-((R)-4-Phosphopantothenoyl)-L-cysteine + CMP + H+ + Diphosphate  (cytosol)
   Genes: WP_085179920.1

45. Phosphopantothenoylcysteine decarboxylase (PPCDC), EC 4.1.1.36
   N-((R)-4-Phosphopantothenoyl)-L-cysteine + H+ -> CO2 + Pantetheine 4'-phosphate  (cytosol)
   Genes: WP_085179920.1

46. Pantetheine-phosphate adenylyltransferase (PTPATi), EC 2.7.7.3
   ATP + H+ + Pantetheine 4'-phosphate -> Dephospho-CoA + Diphosphate  (cytosol)
   Genes: WP_085180743.1

47. Dephospho-CoA kinase (DPCOAK), EC 2.7.1.24
   ATP + Dephospho-CoA -> ADP + Coenzyme A + H+  (cytosol)
   Genes: WP_085178975.1

48. L-aspartate oxidase (ASPO5), EC 1.5.99
   L-Aspartate + Fumarate -> H+ + Iminoaspartate + Succinate  (cytosol)
   Genes: WP_090349859.1

49. Quinolinate synthase (QULNS), EC 2.5.1.72
   Dihydroxyacetone phosphate + Iminoaspartate -> 2 H2O + Phosphate + Quinolinate  (cytosol)
   Genes: WP_090349861.1

50. Nicotinate-nucleotide diphosphorylase (carboxylating) (NNDPR), EC 2.4.2.19
   2 H+ + 5-Phospho-alpha-D-ribose 1-diphosphate + Quinolinate -> CO2 + Nicotinate D-ribonucleotide + Diphosphate  (cytosol)
   Genes: WP_085179006.1

51. Biotin synthase (ala-L producing) (BTS2)
   L-Cysteine + Dethiobiotin -> L-Alanine + Biotin + 2 H+  (cytosol)
   Genes: WP_085179023.1

52. Biotin synthase (BTS3r), EC 2.8.1.6
   Dethiobiotin + 2 Sulfur <-> Biotin + Hydrogen sulfide  (cytosol)
   Genes: WP_085179023.1

53. Cobinamide adenyltransferase (CBIAT), EC 2.5.1.17
   ATP + Cobinamide + H+ <-> Adenosyl cobinamide + Inorganic triphosphate  (cytosol)
   Genes: WP_085180834.1

54. Cob(I)alamin adenosyltransferase (CBLAT), EC 2.5.1.17
   ATP + Cob(I)alamin + H+ <-> Adenosylcobalamin + Inorganic triphosphate  (cytosol)
   Genes: WP_085180834.1

55. Cobinamide adenyltransferase (CBIAT_DELETE)
   ATP + Cobinamide + H2O -> Adenosyl cobinamide + Phosphate + Diphosphate  (cytosol)

56. Cob(I)alamin adenosyltransferase (CBLAT_DELETE), EC 2.5.1.17
   ATP + Cob(I)alamin + H2O -> Adenosylcobalamin + Phosphate + Diphosphate  (cytosol)

57. 3,4-Dihydroxy-2-butanone-4-phosphate synthase (DB4PS), EC 4.1.99.12
   D-Ribulose 5-phosphate -> 3,4-dihydroxy-2-butanone 4-phosphate + Formate + H+  (cytosol)

58. Riboflavin synthase (RBFSa), EC 2.5.1.78
   4-(1-D-Ribitylamino)-5-aminouracil + 3,4-dihydroxy-2-butanone 4-phosphate -> 6,7-Dimethyl-8-(1-D-ribityl)lumazine + 2 H2O + Phosphate  (cytosol)
   Genes: WP_085179932.1 and WP_085179935.1

59. Riboflavin synthase (RBFSb), EC 2.5.1.9
   2 6,7-Dimethyl-8-(1-D-ribityl)lumazine -> 4-(1-D-Ribitylamino)-5-aminouracil + Riboflavin  (cytosol)
   Genes: WP_085179932.1 and WP_085179935.1

60. Riboflavin kinase (RBFK), EC 2.7.1.26
   ATP + Riboflavin -> ADP + FMN + H+  (cytosol)
   Genes: WP_085181337.1

61. FMN adenylyltransferase (FMNAT), EC 2.7.7.2
   ATP + FMN + H+ -> Flavin adenine dinucleotide oxidized + Diphosphate  (cytosol)
   Genes: WP_085181337.1

62. FMN reductase (FMNRx), EC 1.5.1.42
   FMN + H+ + Nicotinamide adenine dinucleotide - reduced -> Reduced FMN + Nicotinamide adenine dinucleotide  (cytosol)
   Genes: WP_085179733.1

63. Erythrose 4-phosphate dehydrogenase (E4PD), EC 1.2.1.72
   D-Erythrose 4-phosphate + H2O + Nicotinamide adenine dinucleotide <-> 4-Phospho-D-erythronate + 2 H+ + Nicotinamide adenine dinucleotide - reduced  (cytosol)

64. Erythronate 4-phosphate (4per) dehydrogenase (PERD), EC 1.1.1.290
   4-Phospho-D-erythronate + Nicotinamide adenine dinucleotide <-> H+ + Nicotinamide adenine dinucleotide - reduced + 2-Oxo-3-hydroxy-4-phosphobutanoate  (cytosol)

65. FAD reductase (FADRx), EC 1.5.1.45
   Flavin adenine dinucleotide oxidized + H+ + Nicotinamide adenine dinucleotide - reduced -> Flavin adenine dinucleotide reduced + Nicotinamide adenine dinucleotide  (cytosol)
   Genes: WP_085180865.1

66. GDP diphosphokinase (GDPDPK), EC 2.7.6.5
   ATP + GDP -> AMP + H+ + Guanosine 3',5'-bis(diphosphate)  (cytosol)

67. Guanosine-3',5'-bis(diphosphate) 3'-diphosphatase (PPGPPDP), EC 3.1.7.2
   H2O + Guanosine 3',5'-bis(diphosphate) -> GDP + Diphosphate  (cytosol)
   Genes: WP_085181400.1

68. Glutathione oxidoreductase (GTHOr), EC 1.8.1.7
   Oxidized glutathione + H+ + Nicotinamide adenine dinucleotide phosphate - reduced <-> 2 Reduced glutathione + Nicotinamide adenine dinucleotide phosphate  (cytosol)
   Genes: WP_085180829.1 or WP_090349755.1

69. GTP cyclohydrolase I (GTPCI), EC 3.5.4.16
   GTP + H2O -> 2-Amino-4-hydroxy-6-(erythro-1,2,3-trihydroxypropyl)dihydropteridine triphosphate + Formate + H+  (cytosol)
   Genes: WP_085182819.1 or WP_085183064.1

70. Dihydroneopterin triphosphate pyrophosphatase (DNTPPA), EC 3.6.1.67
   2-Amino-4-hydroxy-6-(erythro-1,2,3-trihydroxypropyl)dihydropteridine triphosphate + H2O -> Dihydroneopterin monophosphate + H+ + Diphosphate  (cytosol)
   Genes: WP_085180727.1 or WP_085183051.1

71. Dihydroneopterin monophosphate dephosphorylase (DNMPPA), EC 3.6.1.-
   Dihydroneopterin monophosphate + H2O -> Dihydroneopterin + Phosphate  (cytosol)
   Genes: WP_085178761.1 or WP_085183051.1

72. Dihydroneopterin aldolase reversible (DHNPA2r), EC 4.1.2.25
   Dihydroneopterin <-> 6-hydroxymethyl dihydropterin + Glycolaldehyde  (cytosol)
   Genes: WP_085182817.1

73. 6-hydroxymethyl-dihydropterin pyrophosphokinase (HPPK2), EC 2.7.6.3
   6-hydroxymethyl dihydropterin + ATP -> 6-hydroxymethyl-dihydropterin pyrophosphate + AMP + H+  (cytosol)

74. GTP cyclohydrolase II (25drapp) (GTPCII2), EC 3.5.4.25
   GTP + 3 H2O -> 2,5-Diamino-6-(ribosylamino)-4-(3H)-pyrimidinone 5'-phosphate + Formate + 2 H+ + Diphosphate  (cytosol)

75. Diaminohydroxyphosphoribosylaminopryrimidine deaminase (25drapp) (DHPPDA2), EC 3.5.4.26
   2,5-Diamino-6-(ribosylamino)-4-(3H)-pyrimidinone 5'-phosphate + H+ + H2O -> 5-Amino-6-(5'-phosphoribosylamino)uracil + Ammonium  (cytosol)
   Genes: WP_085179929.1

76. 5-amino-6-(5-phosphoribosylamino)uracil reductase (APRAUR), EC 1.1.1.193
   5-Amino-6-(5'-phosphoribosylamino)uracil + H+ + Nicotinamide adenine dinucleotide phosphate - reduced -> 5-Amino-6-(5'-phosphoribitylamino)uracil + Nicotinamide adenine dinucleotide phosphate  (cytosol)
   Genes: WP_090350015.1

77. Pyrimidine phosphatase (PMDPHT), EC 3.1.3.-
   5-Amino-6-(5'-phosphoribitylamino)uracil + H2O -> 4-(1-D-Ribitylamino)-5-aminouracil + Phosphate  (cytosol)

78. GTP diphosphokinase (GTPDPK), EC 2.7.6.5
   ATP + GTP -> AMP + Guanosine 3'-diphosphate 5'-triphosphate + H+  (cytosol)
   Genes: WP_085181351.1

79. Guanosine 3'-diphosphate 5'-triphosphate 3'-diphosphatase (GDPTPDP), EC 3.1.7.2
   Guanosine 3'-diphosphate 5'-triphosphate + H2O -> GTP + Diphosphate  (cytosol)
   Genes: WP_085181400.1

80. Hydroxymethylpyrimidine kinase (ATP) (HMPK1), EC 2.7.1.49
   4-Amino-5-hydroxymethyl-2-methylpyrimidine + ATP -> 4-Amino-2-methyl-5-phosphomethylpyrimidine + ADP + H+  (cytosol)
   Genes: WP_085179427.1

81. Phosphomethylpyrimidine kinase (PMPK), EC 2.7.4.7
   4-Amino-2-methyl-5-phosphomethylpyrimidine + ATP -> 2-Methyl-4-amino-5-hydroxymethylpyrimidine diphosphate + ADP  (cytosol)
   Genes: WP_085179427.1

82. Isochorismate synthase (ICHORS), EC 5.4.4.2
   Chorismate <-> Isochorismate  (cytosol)

83. Lipoyl(octanoyl) transferase (LIPOCT)
   H+ + Octanoyl-ACP (n-C8:0ACP) -> Acyl carrier protein + Octanoate (protein bound)  (cytosol)
   Genes: WP_085182271.1

84. Lipoate synthase (LIPOS)
   [4Fe-4S] iron-sulfur cluster + 2 S-Adenosyl-L-methionine + H+ + Nicotinamide adenine dinucleotide + Octanoate (protein bound) -> [2Fe-2S] iron-sulfur cluster + 2 5'-Deoxyadenosine + 2 Fe2+ + Lipoate (protein bound) + 2 L-Methionine + Nicotinamide adenine dinucleotide - reduced  (cytosol)
   Genes: WP_085182270.1

85. Biotin synthase (BTS5)
   [2Fe-2S] iron-sulfur cluster + S-Adenosyl-L-methionine + Dethiobiotin -> [2Fe-1S] desulfurated iron-sulfur cluster + Biotin + 5'-Deoxyadenosine + H+ + L-Methionine  (cytosol)

86. ISC [2Fe-2S] regeneration (I2FE2SR)
   [2Fe-1S] desulfurated iron-sulfur cluster + IscS with bound sulfur + IscU scaffold protein -> 4 H+ + IscS sulfur acceptor protein + IscU with bound [2Fe-2S] cluster  (cytosol)
   Genes: WP_085180702.1 and WP_085180822.1

87. ISC Cysteine desulfuration (ICYSDS)
   L-Cysteine + IscS sulfur acceptor protein -> L-Alanine + IscS with bound sulfur  (cytosol)
   Genes: WP_085180702.1

88. ISC [2Fe-2S] Synthesis II (I2FE2SS2)
   Flavin adenine dinucleotide reduced + 2 Fe2+ + 2 IscS with bound sulfur + IscU with bound [2Fe-2S] cluster -> Flavin adenine dinucleotide oxidized + 6 H+ + 2 IscS sulfur acceptor protein + IscU with two bound [2Fe-2S] clusters  (cytosol)
   Genes: WP_085180702.1 and WP_085180822.1

89. ISC [4Fe-4S] Reduction (I4FE4SR)
   Flavin adenine dinucleotide reduced + 2 H+ + IscU with two bound [2Fe-2S] clusters -> Flavin adenine dinucleotide oxidized + IscU with bound [4Fe-4S] cluster  (cytosol)
   Genes: WP_085180702.1 and WP_085180822.1

90. ISC [4Fe-4S] Transfer (I4FE4ST)
   4 H+ + IscU with bound [4Fe-4S] cluster -> [4Fe-4S] iron-sulfur cluster + IscU scaffold protein  (cytosol)
   Genes: WP_085180702.1 and WP_085180822.1

91. 5'-deoxyadenosine nuclosidase (5DOAN)
   5'-Deoxyadenosine + H2O -> 5'-deoxyribose + Adenine  (cytosol)

92. 3-methyl-2-oxobutanoate hydroxymethyltransferase (MOHMT), EC 2.1.2.11
   3-Methyl-2-oxobutanoate + H2O + 5,10-Methylenetetrahydrofolate -> 2-Dehydropantoate + 5,6,7,8-Tetrahydrofolate  (cytosol)
   Genes: WP_085182258.1

93. 2-dehydropantoate 2-reductase (DPR), EC 1.1.1.169
   2-Dehydropantoate + H+ + Nicotinamide adenine dinucleotide phosphate - reduced -> Nicotinamide adenine dinucleotide phosphate + (R)-Pantoate  (cytosol)
   Genes: WP_085179711.1 or WP_085180004.1

94. NAD diphosphatase (NADDP), EC 3.6.1.9
   H2O + Nicotinamide adenine dinucleotide -> AMP + 2 H+ + NMN  (cytosol)
   Genes: WP_085180706.1 or WP_085182005.1

95. NMN nucleosidase (NMNN), EC 3.2.2.14
   H2O + NMN -> H+ + Nicotinamide + Alpha-D-Ribose 5-phosphate  (cytosol)

96. Nicotinamidase (NNAM), EC 3.5.1.19
   H2O + Nicotinamide -> Nicotinate + Ammonium  (cytosol)
   Genes: WP_085182994.1 or WP_085183150.1

97. Nicotinic acid mononucleotide pyrophosphorylase (NAMNPP), EC 6.3.4.21
   ATP + H2O + Nicotinate + 5-Phospho-alpha-D-ribose 1-diphosphate -> ADP + Nicotinate D-ribonucleotide + Phosphate + Diphosphate  (cytosol)
   Genes: WP_085183186.1

98. NAD kinase (NADK), EC 2.7.1.23
   ATP + Nicotinamide adenine dinucleotide -> ADP + H+ + Nicotinamide adenine dinucleotide phosphate  (cytosol)
   Genes: WP_085181841.1

99. Nmn hydrolysis (NMNR), EC 3.1.3.5
   H2O + NMN -> Phosphate + N Ribosylnicotinamide C11H15N2O5  (extracellular space)
   Genes: WP_085183063.1

100. Ribosylnicotinamide kinase (RNMK), EC 2.7.1.22
   ATP + N Ribosylnicotinamide C11H15N2O5 -> ADP + H+ + NMN  (cytosol)
   Genes: WP_085180740.1

101. O-succinylbenzoate-CoA synthase (SUCBZS), EC 4.2.1.113
   2-Succinyl-6-hydroxy-2,4-cyclohexadiene-1-carboxylate -> H2O + O-Succinylbenzoate  (cytosol)
   Genes: WP_085179298.1 or WP_085179545.1

102. O-succinylbenzoate-CoA ligase (SUCBZL), EC 6.2.1.26
   ATP + Coenzyme A + O-Succinylbenzoate -> AMP + Diphosphate + O-Succinylbenzoyl-CoA  (cytosol)
   Genes: WP_085179540.1

103. Naphthoate synthase (NPHS), EC 4.1.3.36
   O-Succinylbenzoyl-CoA -> Coenzyme A + 1,4-Dihydroxy-2-naphthoate  (cytosol)
   Genes: WP_085179304.1 or WP_085181636.1 or WP_085181662.1